A KEGG organism pathway
Organism: Limosilactobacillus vaginalis (Prokaryotes > Bacteria > Bacilli > Limosilactobacillus)
Derived from the reference map by orthology, which does not show that the pathway is active here.

[Reactions]
- 3-Oxoacyl-CoA <=> (3S)-3-Hydroxyacyl-CoA. (3S)-3-Hydroxyacyl-CoA + NAD+ <=> 3-Oxoacyl-CoA + NADH + H+ (R01778, EC 1.1.1.35). Catalysed by 3-hydroxyacyl-CoA dehydrogenase: LV515_07955.
- 3-Oxohexanoyl-CoA <=> (S)-Hydroxyhexanoyl-CoA. (S)-Hydroxyhexanoyl-CoA + NAD+ <=> 3-Oxohexanoyl-CoA + NADH + H+ (R04748, EC 1.1.1.35). Catalysed by 3-hydroxyacyl-CoA dehydrogenase: LV515_07955.
- 3-Oxooctanoyl-CoA <=> (S)-3-Hydroxyoctanoyl-CoA. (S)-3-Hydroxyoctanoyl-CoA + NAD+ <=> 3-Oxooctanoyl-CoA + NADH + H+ (R04745, EC 1.1.1.35). Catalysed by 3-hydroxyacyl-CoA dehydrogenase: LV515_07955.
- 3-Oxodecanoyl-CoA <=> (S)-Hydroxydecanoyl-CoA. (S)-Hydroxydecanoyl-CoA + NAD+ <=> 3-Oxodecanoyl-CoA + NADH + H+ (R04743, EC 1.1.1.35). Catalysed by 3-hydroxyacyl-CoA dehydrogenase: LV515_07955.
- 3-Oxododecanoyl-CoA <=> (S)-3-Hydroxydodecanoyl-CoA. (S)-3-Hydroxydodecanoyl-CoA + NAD+ <=> 3-Oxododecanoyl-CoA + NADH + H+ (R04741, EC 1.1.1.35). Catalysed by 3-hydroxyacyl-CoA dehydrogenase: LV515_07955.
- 3-Oxotetradecanoyl-CoA <=> (S)-3-Hydroxytetradecanoyl-CoA. (S)-3-Hydroxytetradecanoyl-CoA + NAD+ <=> 3-Oxotetradecanoyl-CoA + NADH (R04739, EC 1.1.1.35). Catalysed by 3-hydroxyacyl-CoA dehydrogenase: LV515_07955.
- 3-Oxopalmitoyl-CoA <=> (S)-3-Hydroxyhexadecanoyl-CoA. (S)-3-Hydroxyhexadecanoyl-CoA + NAD+ <=> 3-Oxopalmitoyl-CoA + NADH + H+ (R04737, EC 1.1.1.35). Catalysed by 3-hydroxyacyl-CoA dehydrogenase: LV515_07955.

This pathway is Fatty acid elongation - Limosilactobacillus vaginalis.
KEGG pathway lva00062
Class: Metabolism > Lipid metabolism
